Propanoate degradation in Blastochloris tepida

Class: Organic acid metabolism. Proteins placed by automatic annotation (unreviewed entries).

Member: aconitate hydratase (EC 4.2.1.3); 2-methylisocitrate dehydratase (EC 4.2.1.99). Genes: acnB (BLTE_14870, A0A348FZR9)
  citrate = D-threo-isocitrate [RHEA:10336]
  (2S,3R)-3-hydroxybutane-1,2,3-tricarboxylate = 2-methyl-cis-aconitate + H2O [RHEA:17941]
